A KEGG organism pathway
Organism: Streptomyces phytohabitans (Prokaryotes > Bacteria > Actinomycetota > Streptomyces)
The steps and any description are KEGG's general ones. This genome's genes are matched to them by orthology.
Only part of this genome's gene assignments is listed here.

Interactions and regulation (reference wiring, genes placed by orthology)
- bla inhibits beta-Lactam antibiotics.
- beta-Lactam antibiotics inhibits mrdA.
- beta-Lactam antibiotics activates ABXR15_00645 [blaR1].

Genes
- ABXR15_00645: M56 family metallopeptidase [K02172]
- mrdA (ABXR15_19205): penicillin-binding protein 2 [K05515; EC 3.4.16.4]
- bla (ABXR15_01375): class A beta-lactamase [K17836; EC 3.5.2.6]

This pathway is beta-Lactam resistance - Streptomyces phytohabitans.
KEGG pathway spih01501
Class: Human Diseases > Drug resistance: antimicrobial
